Riboflavin biosynthesis in Acinetobacter gerneri DSM 14967 = CIP 107464 = MTCC 9824

Class: Cofactor biosynthesis. Proteins placed by automatic annotation (unreviewed entries).

Sub-pathway: 2-hydroxy-3-oxobutyl phosphate from D-ribulose 5-phosphate
Step 1 of 1: 3,4-dihydroxy-2-butanone-4-phosphate synthase (EC 4.1.99.12). Genes: ribB (F960_04233, N8ZDS0), ribB (F960_02143, N8ZJ28)
  D-ribulose 5-phosphate = (2S)-2-hydroxy-3-oxobutyl phosphate + formate + H(+) [RHEA:18457]

Sub-pathway: 5-amino-6-(D-ribitylamino)uracil from GTP
Step 1 of 4: GTP cyclohydrolase II (EC 3.5.4.25). Genes: ribA (F960_03992, N8Y4G6), ribA (F960_00149, N8ZVZ1)
  GTP + 4 H2O = 2,5-diamino-6-hydroxy-4-(5-phosphoribosylamino)-pyrimidine + formate + 2 phosphate + 3 H(+) [RHEA:23704]
Step 2 of 4: diaminohydroxyphosphoribosylaminopyrimidine deaminase (EC 3.5.4.26); 5-amino-6-(5-phosphoribosylamino)uracil reductase (EC 1.1.1.193). Genes: F960_03819 (N8ZLM6)
  2,5-diamino-6-hydroxy-4-(5-phosphoribosylamino)-pyrimidine + H2O + H(+) = 5-amino-6-(5-phospho-D-ribosylamino)uracil + NH4(+) [RHEA:21868]
  5-amino-6-(5-phospho-D-ribitylamino)uracil + NADP(+) = 5-amino-6-(5-phospho-D-ribosylamino)uracil + NADPH + H(+) [RHEA:17845]

Sub-pathway: riboflavin from 2-hydroxy-3-oxobutyl phosphate and 5-amino-6-(D-ribitylamino)uracil
Step 1 of 2: 6,7-dimethyl-8-ribityllumazine synthase (EC 2.5.1.78). Genes: ribH (F960_04234, N8ZJZ6)
  (2S)-2-hydroxy-3-oxobutyl phosphate + 5-amino-6-(D-ribitylamino)uracil = 6,7-dimethyl-8-(1-D-ribityl)lumazine + phosphate + 2 H2O + H(+) [RHEA:26152]
